ELF3: predicted functional interactions
Reactome functional interaction network. Organism: Homo sapiens.

- ELF3 has a predicted functional interaction (classifier score) with CFL1 (0.91), EHF (0.97).